Secondary metabolism > terpenoids > methylerythritol phosphate (MEP) pathway > 4-hydroxy-3-methylbut-2-enyl diphosphate reductase
Ananas comosus, MapMan bin assignment (PLAZA 5.0)

Identifier: 9.1.2.8
Parent bin: Secondary metabolism > terpenoids > methylerythritol phosphate (MEP) pathway

Genes assigned to this bin (1):
- LOC109721338 (4-hydroxy-3-methylbut-2-enyl diphosphate reductase, chloroplastic)
